Acylcarnitine 13-hydroxyoctadecanoylcarnitine (SMP0124313, PW125769)

Organism: Homo sapiens
Category: Metabolite Pathway / Metabolic

Summary:
13-hydroxyoctadecanoylcarnitine is an acylcarnitine. The general role of acylcarnitines is to transport acyl-groups, organic acids and fatty acids, from the cytoplasm into the mitochondria so that they can be broken down to produce energy. As part of this process, 13-hydroxyoctadecanoic acid is first transported into the cell via the long-chain fatty acid transport protein 1 (FATP1). Once inside the cell it undergoes a reaction to form an acyl-CoA derivative called 13-hydroxyoctadecanoyl-CoA. This reaction is facilitated by the long-chain fatty-acid CoA ligase 1 protein, which adds a CoA moiety to appropriate acyl groups. Many acyl-CoA groups will then further react with other zwitterionic compounds such as carnitine (to form acylcarnitines) and amino acids (to form acyl amides). The carnitine needed to form acylcarnitines inside the cell is transported into the cell by the organic cation/carnitine transporter 2. In forming an acylcarnitine derivative, 13-hydroxyoctadecanoyl-CoA reacts with L-carnitine to form 13-hydroxyoctadecanoylcarnitine. This reaction is catalyzed by carnitine O-palmitoyltransferase. This enzyme resides in the mitochondrial outer membrane. While this reaction takes place, the 13-hydroxyoctadecanoylcarnitine is moved into the mitochondrial intermembrane space. Following the reaction, the newly synthesized acylcarnitine is transported into the mitochondrial matrix by a mitochondrial carnitine/acylcarnitine carrier protein found in the mitochondrial inner membrane. Once in the matrix, 13-hydroxyoctadecanoylcarnitine can react with the carnitine O-palmitoyltransferase 2 enzyme found in the mitochondrial inner membrane to once again form 13-hydroxyoctadecanoyl-CoA and L-carnitine. 13-hydroxyoctadecanoyl-CoA then enters into the mitochondrial beta-oxidation pathway to form aceytl-CoA. Acetyl-CoA can go on to enter the TCA cycle, or it can react with L-carnitine to form L-acetylcarnitine in a reaction catalyzed by Carnitine O-acetyltransferase. This reaction can occur in both directions, and L-acetylcarnitine and CoA can react to form acetyl-CoA and L-carnitine in certain circumstances. Finally, acetyl-CoA in the cytosol can be catalyzed by acetyl-CoA carboxylase 1 to form malonyl-CoA, which inhibits the action of carnitine O-palmitoyltransferase 1, thereby preventing 13-hydroxyoctadecanoylcarnitine from forming and thereby preventing it from being transported into the mitochondria.

Reactions among these elements:
1. Malonyl-CoA => Acetyl-CoA + Carbon dioxide; catalyst: Malonyl-CoA decarboxylase, mitochondrial (MLYCD)
2. Acetyl-CoA + L-Carnitine <=> L-Acetylcarnitine + Coenzyme A; catalyst: Carnitine O-acetyltransferase (CRAT)
3. L-Acetylcarnitine + L-Carnitine => Acetyl-CoA + Coenzyme A; catalyst: Carnitine O-acetyltransferase (CRAT)
4. Acetyl-CoA => Malonyl-CoA; catalyst: Acetyl-CoA carboxylase 1 (ACACA)

Proteins:
Carnitine O-palmitoyltransferase 1, liver isoform (CPT1A, P50416); Long-chain fatty acid transport protein 1 (SLC27A1, Q6PCB7); Mitochondrial carnitine/acylcarnitine carrier protein (SLC25A20, O43772); Long-chain-fatty-acid--CoA ligase 1 (ACSL1, P33121); Acetyl-CoA carboxylase 1 (ACACA, Q13085); Malonyl-CoA decarboxylase, mitochondrial (MLYCD, O95822); Carnitine O-palmitoyltransferase 2, mitochondrial (CPT2, P23786); Carnitine O-acetyltransferase (CRAT, P43155); Transporter

Genes in the diagram:
SLC22A5

Compounds and other labels in the diagram:
13-hydroxyoctadecanoic acid; Acetyl-CoA; Adenosine monophosphate; Adenosine triphosphate; Biotin; Carbon dioxide; Coenzyme A; Fatty Acids; L-Acetylcarnitine; L-Carnitine; Magnesium; Malonyl-CoA; Manganese; Pyrophosphate

References:
PMID 1607358, PMID 8584017, PMID 14702039, PMID 12189492, PMID 7892212